# Vitamin B6 metabolism - Methanobacterium sp. BAmetb5
KEGG pathway meto00750
Organism: Methanobacterium sp. BAmetb5 (Prokaryotes > Archaea > Methanobacteriota > Methanobacterium)
Genes are placed on KEGG's reference pathway by orthology. The organism may not use every step.
Class: Metabolism > Metabolism of cofactors and vitamins

Reactions:
* D-Ribose 5-phosphate + D-Glyceraldehyde 3-phosphate + L-Glutamine => Pyridoxal phosphate. D-Ribose 5-phosphate + D-Glyceraldehyde 3-phosphate + L-Glutamine <=> Pyridoxal phosphate + L-Glutamate + 3 H2O + Orthophosphate (R10089, EC 4.3.3.6). Catalysed by pyridoxal 5'-phosphate synthase pdxS subunit: CIT02_02520, CIT02_10875; pyridoxal 5'-phosphate synthase pdxT subunit: CIT02_10930.
* O-Phospho-4-hydroxy-L-threonine => 4-Hydroxy-L-threonine. O-Phospho-4-hydroxy-L-threonine + H2O <=> 4-Hydroxy-L-threonine + Orthophosphate (R05086, EC 4.2.3.1). Catalysed by threonine synthase: CIT02_11120.

Modules complete in this genome:
* Pyridoxal phosphate biosynthesis, R5P + glyceraldehyde-3P + glutamine => pyridoxal-P (M00916)
